Ribosome 50S subunit in Aquisphaera giovannonii OJF2

Genome GCF_008087625.1 (Planctomycetota); 30 of 33 orthologous groups present.

- RplA, Ribosomal protein L1 (COG0081): OJF2_RS04550 (WP_148591671.1, 226 aa)
- RplB, Ribosomal protein L2 (COG0090): OJF2_RS03310 (WP_148591233.1, 285 aa)
- RplC, Ribosomal protein L3 (COG0087): OJF2_RS03325 (WP_148591239.1, 210 aa)
- RplD, Ribosomal protein L4 (COG0088): OJF2_RS03320 (WP_148591237.1, 255 aa)
- RplE, Ribosomal protein L5 (COG0094): OJF2_RS03265 (WP_148591218.1, 191 aa)
- RplF, Ribosomal protein L6P/L9E (COG0097): OJF2_RS03250 (WP_148591212.1, 183 aa)
- RplI, Ribosomal protein L9 (COG0359): OJF2_RS13175 (WP_148594136.1, 214 aa)
- RplJ, Ribosomal protein L10 (COG0244): OJF2_RS04545 (WP_148591669.1, 188 aa)
- RplK, Ribosomal protein L11 (COG0080): OJF2_RS04555 (WP_148591673.1, 141 aa)
- RplL, Ribosomal protein L7/L12 (COG0222): OJF2_RS04540 (WP_148591667.1, 136 aa)
- RplM, Ribosomal protein L13 (COG0102): OJF2_RS29465 (WP_148597000.1, 231 aa)
- RplN, Ribosomal protein L14 (COG0093): OJF2_RS03275 (WP_148591221.1, 126 aa)
- RplO, Ribosomal protein L15 (COG0200): OJF2_RS03235 (WP_148591206.1, 166 aa)
- RplP, Ribosomal protein L16/L10AE (COG0197): OJF2_RS03290 (WP_148591226.1, 139 aa)
- RplQ, Ribosomal protein L17 (COG0203): OJF2_RS03165 (WP_148591179.1, 136 aa)
- RplR, Ribosomal protein L18 (COG0256): OJF2_RS03245 (WP_148591210.1, 125 aa)
- RplT, Ribosomal protein L20 (COG0292): OJF2_RS06555 (WP_148592365.1, 141 aa)
- RplU, Ribosomal protein L21 (COG0261): OJF2_RS19445 (WP_148595239.1, 105 aa)
- RplV, Ribosomal protein L22 (COG0091): OJF2_RS03300 (WP_148591230.1, 132 aa)
- RplW, Ribosomal protein L23 (COG0089): OJF2_RS03315 (WP_148591235.1, 108 aa)
- RplX, Ribosomal protein L24 (COG0198): OJF2_RS03270 (WP_148591219.1, 125 aa)
- RplY, Ribosomal protein L25 (general stress protein Ctc) (COG1825): OJF2_RS13195 (WP_148594139.1, 218 aa)
- RpmA, Ribosomal protein L27 (COG0211): OJF2_RS28235 (WP_148596790.1, 89 aa)
- RpmB, Ribosomal protein L28 (COG0227): OJF2_RS28815 (WP_148596887.1, 106 aa)
- RpmC, Ribosomal protein L29 (COG0255): OJF2_RS03285 (WP_148591224.1, 75 aa)
- RpmE, Ribosomal protein L31 (COG0254): OJF2_RS24445 (WP_148596124.1, 80 aa)
- RpmF, Ribosomal protein L32 (COG0333): OJF2_RS40815 (WP_246196207.1, 54 aa)
- RpmG, Ribosomal protein L33 (COG0267): OJF2_RS04575 (WP_148591677.1, 50 aa)
- RpmI, Ribosomal protein L35 (COG0291): OJF2_RS06560 (WP_148592367.1, 102 aa)
- RpmJ, Ribosomal protein L36 (COG0257): OJF2_RS03190 (WP_148591188.1, 37 aa)
Not found in this genome: RplS (COG0335), RpmD (COG1841), RpmH (COG0230)
